Hydrolases: acting on carbon-nitrogen bonds, other than peptide bonds (EC 3.5) in the metabolic network rhea_ARATH of Arabidopsis thaliana (Mouse-ear cress)

- glutaminase: L-glutamine + H2O <=> NH4(+) + L-glutamate [generic compartment 1]. Genes: CARA or AT-HF or PDX2. EC 3.5.1.2, 6.3.5.5, 4.3.3.6
- nicotinamidase: nicotinamide + H2O <=> nicotinate + NH4(+) [generic compartment 1]. Genes: NIC1 or NIC2 or NIC3. EC 3.5.1.19
- ureidoglycolate amidohydrolase: CO2 + glyoxylate + 2 NH4(+) <=> 2 H(+) + (S)-ureidoglycolate + H2O [generic compartment 1]. Genes: UAH. EC 3.5.1.116
- cyanoalanine nitrilase: 3-cyano-L-alanine + H2O <=> L-asparagine [generic compartment 1]. Genes: NIT4. EC 3.5.5.4, 4.2.1.65
- allantoate deiminase: CO2 + NH4(+) + (S)-2-ureidoglycine <=> 2 H(+) + allantoate + H2O [generic compartment 1]. Genes: AAH. EC 3.5.3.9
- allantoinase: H(+) + allantoate <=> (S)-allantoin + H2O [generic compartment 1]. Genes: ALN. EC 3.5.2.5
- (S)-ureidoglycine aminohydrolase: NH4(+) + (S)-ureidoglycolate <=> (S)-2-ureidoglycine + H2O [generic compartment 1]. Genes: UGLYAH. EC 3.5.3.26
- aminopyrimidine aminohydrolase: 4-amino-5-hydroxymethyl-2-methylpyrimidine + NH4(+) <=> 4-amino-5-aminomethyl-2-methylpyrimidine + H2O [generic compartment 1]. Genes: AT5G32470 or AT3G16990. EC 3.5.99.2
- 2-iminobutanoate/2-iminopropanoate deaminase: 2-iminobutanoate + H2O <=> 2-oxobutanoate + NH4(+) [generic compartment 1]. Genes: AT3G20390. EC 3.5.99.10
- 2-iminobutanoate/2-iminopropanoate deaminase: pyruvate + NH4(+) <=> 2-iminopropanoate + H2O [generic compartment 1]. Genes: AT3G20390. EC 3.5.99.10
- N-formyl-4-amino-5-aminomethyl-2-methylpyrimidine + H2O <=> formate + 4-amino-5-aminomethyl-2-methylpyrimidine [generic compartment 1]. Genes: AT3G16990. EC 3.5.1, 3.5.1.-
- phosphoribosyl-AMP cyclohydrolase: 1-(5-phospho-beta-D-ribosyl)-5-[(5-phospho-beta-D-ribosylamino)methylideneamino]imidazole-4-carboxamide <=> 1-(5-phospho-beta-D-ribosyl)-5'-AMP + H2O [generic compartment 1]. Genes: AT-IE. EC 3.5.4.19
- fatty acid amide hydrolase: (5Z,8Z,11Z,14Z)-eicosatetraenoate + ethanolamine <=> N-(5Z,8Z,11Z,14Z-eicosatetraenoyl)-ethanolamine + H2O [generic compartment 1]. Genes: FAAH. EC 3.5.1.99
- strictosidine synthase: 3alpha(S)-strictosidine + H2O <=> tryptamine + secologanin [generic compartment 1]. Genes: SS2 or SS3. EC 3.5.99.13
- amidase: 2-phenylacetamide + H2O <=> NH4(+) + 2-phenylacetate [generic compartment 1]. Genes: AMI1. EC 3.5.1.4
- amidase: indole-3-acetamide + H2O <=> (indol-3-yl)acetate + NH4(+) [generic compartment 1]. Genes: AMI1. EC 3.5.1.4
- omega-amidase: a monoamide of a dicarboxylate + H2O <=> NH4(+) + a dicarboxylate [generic compartment 1]. Genes: AT5G12040. EC 3.5.1.3
- amidase: NH4(+) + a monocarboxylate <=> a monocarboxylic acid amide + H2O [generic compartment 1]. Genes: AMI1 or AT4G34880. EC 3.5.1.4
- IMP + methylamine <=> H(+) + N(6)-methyl-AMP + H2O [generic compartment 1]. Genes: AT4G04880. EC 3.5.3
- ceramidase: an N-acylsphing-4-enine + H2O <=> sphing-4-enine + a fatty acid [generic compartment 1]. Genes: AT1G07380 or AT2G38010 or AT5G58980 or AT5G46220. EC 3.5.1.23
- nitrilase: a nitrile + 2 H2O <=> NH4(+) + a carboxylate [generic compartment 1]. Genes: NIT2 or NIT3 or NIT1 or NIT4. EC 3.5.5.1
- peptide deformylase: N-terminal N-formyl-L-methionyl-[peptide] + H2O <=> N-terminal L-methionyl-[peptide] + formate [generic compartment 1]. Genes: PDF1A or PDF1B. EC 3.5.1.88
- fatty acid amide hydrolase: (9Z,12Z)-octadecadienoate + ethanolamine <=> N-(9Z,12Z-octadecadienoyl)-ethanolamine + H2O [generic compartment 1]. Genes: FAAH. EC 3.5.1.99
- tRNA(adenine(34)) deaminase: adenosine(34) in tRNA + H2O <=> inosine(34) in tRNA + NH4(+) [generic compartment 1]. Genes: emb2191 or EMB2820 or TADA. EC 3.5.4.33
- fatty acid amide hydrolase: N-hexadecanoylethanolamine + H2O <=> hexadecanoate + ethanolamine [generic compartment 1]. Genes: FAAH. EC 3.5.1.99
- fatty acid amide hydrolase: ethanolamine + tetradecanoate <=> N-tetradecanoylethanolamine + H2O [generic compartment 1]. Genes: FAAH. EC 3.5.1.99
- fatty acid amide hydrolase: ethanolamine + dodecanoate <=> N-dodecanoylethanolamine + H2O [generic compartment 1]. Genes: FAAH. EC 3.5.1.99
- protein N-terminal asparagine amidohydrolase: N-terminal L-aspartyl-[protein] + NH4(+) <=> N-terminal L-asparaginyl-[protein] + H2O [generic compartment 1]. Genes: AT2G44420. EC 3.5.1.121
- protein N-terminal glutamine amidohydrolase: N-terminal L-glutamyl-[protein] + NH4(+) <=> N-terminal L-glutaminyl-[protein] + H2O [generic compartment 1]. Genes: AT2G41760. EC 3.5.1.122
- tRNA(Ala)(adenine(37)) deaminase: adenosine(37) in tRNA(Ala) + H2O <=> inosine(37) in tRNA(Ala) + NH4(+) [generic compartment 1]. Genes: AT1G01760. EC 3.5.4.34
- deaminated glutathione amidase: L-cysteinylglycine + 2-oxoglutarate <=> N-(4-oxoglutaryl)-L-cysteinylglycine + H2O [generic compartment 1]. Genes: AT4G08790. EC 3.5.1.128
- histone deacetylase: N(6)-acetyl-L-lysyl-[histone] + H2O <=> L-lysyl-[histone] + acetate [generic compartment 1]. Genes: hda10 or HDA15 or hda17 or HDA18 or HD1 or HDA2 or HDA05 or HDA6 or HDA7 or HDA08 or HDA9. EC 3.5.1.98
- methenyltetrahydrofolate cyclohydrolase: (6R)-10-formyltetrahydrofolate + H(+) <=> (6R)-5,10-methenyltetrahydrofolate + H2O [generic compartment 1]. Genes: AT2G38660 or AT3G12290 or AT4G00600 or EMB3127. EC 3.5.4.9
- guanosine deaminase: xanthosine + NH4(+) <=> guanosine + H(+) + H2O [generic compartment 1]. Genes: AT5G28050. EC 3.5.4.15
- AMP deaminase: IMP + NH4(+) <=> AMP + H(+) + H2O [generic compartment 1]. Genes: FAC1. EC 3.5.4.6
- formyltetrahydrofolate deformylase: (6S)-5,6,7,8-tetrahydrofolate + H(+) + formate <=> (6R)-10-formyltetrahydrofolate + H2O [generic compartment 1]. Genes: AT5G47435 or AT4G17360. EC 3.5.1.10
- hydroxyisourate hydrolase: (S)-5-hydroxyisourate + H2O <=> (S)-2-oxo-4-hydroxy-4-carboxy-5-ureidoimidazoline + H(+) [generic compartment 1]. Genes: TTL. EC 3.5.2.17
- urease: hydrogencarbonate + 2 NH4(+) <=> urea + H(+) + 2 H2O [generic compartment 1]. Genes: URE. EC 3.5.1.5
- cyanoalanine nitrilase: 3-cyano-L-alanine + 2 H2O <=> L-aspartate + NH4(+) [generic compartment 1]. Genes: NIT4. EC 3.5.5.4
- beta-ureidopropionase: (R)-3-Ureidoisobutyrate + H(+) + H2O <=> (R)-3-amino-2-methylpropanoate + CO2 + NH4(+) [generic compartment 1]. Genes: BETA-UP. EC 3.5.1.6
- 5-oxoprolinase (ATP-hydrolyzing): ADP + H(+) + L-glutamate + phosphate <=> ATP + 5-oxo-L-proline + 2 H2O [generic compartment 1]. Genes: OXP1. EC 3.5.2.9
- jasmonoyl-L-amino acid hydrolase: a jasmonate + an L-alpha-amino acid <=> a jasmonyl-L-amino acid + H2O [generic compartment 1]. Genes: IAR3 or ILL6. EC 3.5.1.127
- GTP cyclohydrolase II: GTP + 4 H2O <=> 2,5-diamino-6-hydroxy-4-(5-phosphoribosylamino)-pyrimidine + 3 H(+) + formate + 2 phosphate [generic compartment 1]. Genes: GCH or RIBA3. EC 3.5.4.25
- diaminohydroxyphosphoribosylaminopyrimidine deaminase: 2,5-diamino-6-hydroxy-4-(5-phosphoribosylamino)-pyrimidine + H(+) + H2O <=> 5-amino-6-(5-phospho-D-ribosylamino)uracil + NH4(+) [generic compartment 1]. Genes: PyrD. EC 3.5.4.26
- GTP cyclohydrolase I: GTP + H2O <=> 7,8-dihydroneopterin 3'-triphosphate + H(+) + formate [generic compartment 1]. Genes: AT3G07270. EC 3.5.4.16
- cytidine deaminase: uridine + NH4(+) <=> cytidine + H(+) + H2O [generic compartment 1]. Genes: CDA1 or AT4G29620 or AT4G29630 or AT4G29640 or AT4G29610 or AT4G29600 or AT4G29570. EC 3.5.4.5
- L-asparagine + H2O <=> L-aspartate + NH4(+) [generic compartment 1]. Genes: AMI1. EC 3.5.1.1, 3.4.19.5
- UDP-3-O-acyl-N-acetylglucosamine deacetylase: a UDP-3-O-[(3R)-3-hydroxyacyl]-N-acetyl-alpha-D-glucosamine + H2O <=> acetate + a UDP-3-O-[(3R)-3-hydroxyacyl]-alpha-D-glucosamine [generic compartment 1]. Genes: LpxC1 or LpxC2 or LpxC3 or LpxC4 or LpxC5. EC 3.5.1.108
- 1-aminocyclopropane-1-carboxylate deaminase: 1-aminocyclopropane-1-carboxylate + H2O <=> 2-oxobutanoate + NH4(+) [generic compartment 1]. Genes: D-CDES. EC 3.5.99.7
- acetylornithine deacetylase: acetate + L-ornithine <=> N(2)-acetyl-L-ornithine + H2O [generic compartment 1]. Genes: AT4G17830. EC 3.5.1.16
- agmatine deiminase: N-carbamoylputrescine + NH4(+) <=> agmatine + H2O [generic compartment 1]. Genes: EMB1873. EC 3.5.3.12
- agmatinase: urea + putrescine <=> agmatine + H2O [generic compartment 1]. Genes: ARGAH1 or ARGAH2. EC 3.5.3.11, 3.5.3.1
- arginase: urea + L-ornithine <=> L-arginine + H2O [generic compartment 1]. Genes: ARGAH1 or ARGAH2. EC 3.5.3.1
- beta-ureidopropionase: CO2 + beta-alanine + NH4(+) <=> 2 H(+) + 3-(carbamoylamino)propanoate + H2O [generic compartment 1]. Genes: BETA-UP. EC 3.5.1.6
- N-carbamoylputrescine amidase: putrescine + CO2 + NH4(+) <=> N-carbamoylputrescine + 2 H(+) + H2O [generic compartment 1]. Genes: NLP1. EC 3.5.1.53
- cytidine deaminase: H(+) + 2'-deoxycytidine + H2O <=> 2'-deoxyuridine + NH4(+) [generic compartment 1]. Genes: CDA1 or AT4G29620 or AT4G29630 or AT4G29640 or AT4G29610 or AT4G29600 or AT4G29570. EC 3.5.4.5
- dihydroorotase: (S)-dihydroorotate + H2O <=> N-carbamoyl-L-aspartate + H(+) [generic compartment 1]. Genes: PYR4. EC 3.5.2.3
- dihydropyrimidinase: H(+) + 3-(carbamoylamino)propanoate <=> 5,6-dihydrouracil + H2O [generic compartment 1]. Genes: PYD2. EC 3.5.2.2
